RNA processing > organelle machinery
Glycine max, MapMan bin assignment (MapMan store resource 533)

Identifier: 16.6
Parent bin: RNA processing
Child terms with annotated genes: RNA processing > organelle machinery > pre-RNA splicing (96); RNA processing > organelle machinery > RNA modification (129); RNA processing > organelle machinery > RNA homeostasis (54)

RNA processing > organelle machinery > pre-RNA splicing (96):
afr34326.1, glyma.02g188600, glyma.03g261200, glyma.06g220400, glyma.10g185400, glyma.11g127300, glyma.12g195300, glyma.13g293000, glyma.14g197400, glyma.17g163600, glyma.19g260300, LOC100306428, LOC100306721, LOC100526866, LOC100775408, LOC100776108, LOC100777139, LOC100778386, LOC100778436, LOC100778650, LOC100779359, LOC100779493, LOC100779706, LOC100780131, LOC100780408,
LOC100780564, LOC100780908, LOC100782103, LOC100782246, LOC100782934, LOC100783087, LOC100784025, LOC100784052, LOC100784683, LOC100785223, LOC100786041, LOC100786279, LOC100786518, LOC100787028, LOC100789092, LOC100789449, LOC100789516, LOC100789815, LOC100789954, LOC100790288, LOC100790449, LOC100790841, LOC100790995, LOC100791459, LOC100791611,
LOC100792410, LOC100792452, LOC100793425, LOC100794804, LOC100795211, LOC100796393, LOC100796394, LOC100798492, LOC100799724, LOC100800252, LOC100801953, LOC100802391, LOC100802553, LOC100803872, LOC100804132, LOC100805138, LOC100807730, LOC100807804, LOC100808365, LOC100808506, LOC100808574, LOC100808784, LOC100808855, LOC100808888, LOC100809155,
LOC100809589, LOC100809590, LOC100810556, LOC100811924, LOC100811938, LOC100812693, LOC100813710, LOC100814070, LOC100814643, LOC100815040, LOC100815635, LOC100815655, LOC100815794, LOC100817882, LOC100818679, LOC100818684, LOC100819140, LOC102666656, LOC112997711, LOC112999758, matK

RNA processing > organelle machinery > RNA modification (129):
- glyma.01g139700
- glyma.01g236000
- glyma.02g144100
- glyma.02g205900
- glyma.02g309700
- glyma.03g127100
- glyma.03g264700
- glyma.05g159700
- glyma.06g130300
- glyma.08g117400
- glyma.09g147800
- glyma.10g005100
- glyma.10g108500
- glyma.10g284800
- glyma.11g131400
- glyma.12g057700
- glyma.16g161800
- glyma.18g002000
- glyma.20g095400
- glyma.20g154600
- LOC100306054 (multiple organellar RNA editing factor 6-like)
- LOC100499694 (multiple organellar RNA editing factor 9-like)
- LOC100500196 (pentatricopeptide repeat-containing protein)
- LOC100527220 (uncharacterized LOC100527220)
- LOC100775763 (pentatricopeptide repeat-containing protein ELI1, chloroplastic)
- LOC100775801 (zinc finger protein VAR3, chloroplastic)
- LOC100776139 (pentatricopeptide repeat-containing protein At2g44880)
- LOC100778632 (pentatricopeptide repeat-containing protein At4g14850)
- LOC100779193 (tRNA modification GTPase MnmE)
- LOC100780582 (pentatricopeptide repeat-containing protein At3g02330, mitochondrial)
- LOC100781186 (pentatricopeptide repeat-containing protein At2g03880, mitochondrial)
- LOC100781261 (pentatricopeptide repeat-containing protein At4g32450, mitochondrial)
- LOC100782048 (pentatricopeptide repeat-containing protein At4g14050, mitochondrial)
- LOC100782218 (putative pentatricopeptide repeat-containing protein At3g05240)
- LOC100782808 (glycine-rich RNA-binding protein blt801)
- LOC100783034 (pentatricopeptide repeat-containing protein At3g02330, mitochondrial)
- LOC100783369 (putative pentatricopeptide repeat-containing protein At5g08490)
- LOC100783921 (pentatricopeptide repeat-containing protein)
- LOC100784609 (organelle RRM domain-containing protein 2, mitochondrial)
- LOC100785275 (tRNA-specific 2-thiouridylase MnmA)
- LOC100787807 (pentatricopeptide repeat-containing protein At4g15720)
- LOC100788560 (tRNA(adenine(34)) deaminase, chloroplastic)
- LOC100788616 (pentatricopeptide repeat-containing protein At2g45350, chloroplastic)
- LOC100788853 (multiple organellar RNA editing factor 9-like)
- LOC100789146 (putative pentatricopeptide repeat-containing protein At3g11460, mitochondrial)
- LOC100789351 (organelle RRM domain-containing protein 2, mitochondrial)
- LOC100790613 (pentatricopeptide repeat-containing protein At3g18970)
- LOC100790667 (pentatricopeptide repeat-containing protein At3g46790, chloroplastic)
- LOC100791183 (pentatricopeptide repeat-containing protein At1g59720, chloroplastic/mitochondrial)
- LOC100791652 (organelle RRM domain-containing protein 1, chloroplastic)
- LOC100792086 (pentatricopeptide repeat-containing protein At2g35030, mitochondrial)
- LOC100792118 (pentatricopeptide repeat-containing protein At3g46790, chloroplastic)
- LOC100792713 (putative pentatricopeptide repeat-containing protein At5g59200, chloroplastic)
- LOC100792726 (pentatricopeptide repeat-containing protein At1g05750, chloroplastic)
- LOC100792849 (zinc finger protein VAR3, chloroplastic)
- LOC100793331 (uncharacterized LOC100793331)
- LOC100794338 (pentatricopeptide repeat-containing protein At1g15510, chloroplastic)
- LOC100795030 (pentatricopeptide repeat-containing protein At3g14330)
- LOC100795074 (pentatricopeptide repeat-containing protein At4g30700)
- LOC100795099 (multiple organellar RNA editing factor 2, chloroplastic)
- LOC100795459 (pentatricopeptide repeat-containing protein At2g29760, chloroplastic)
- LOC100795965 (pentatricopeptide repeat-containing protein At2g15690, mitochondrial)
- LOC100795980 (tRNA(adenine(34)) deaminase, chloroplastic)
- LOC100797063 (pentatricopeptide repeat-containing protein At5g06540)
- LOC100798106 (pentatricopeptide repeat-containing protein At3g12770)
- LOC100798734 (pentatricopeptide repeat-containing protein At3g22150, chloroplastic)
- LOC100799124 (heterogeneous nuclear ribonucleoprotein D-like)
- LOC100799560 (pentatricopeptide repeat-containing protein At4g32450, mitochondrial)
- LOC100800235 (putative pentatricopeptide repeat-containing protein At5g52630)
- LOC100800858 (putative pentatricopeptide repeat-containing protein At5g09950)
- LOC100800995 (pentatricopeptide repeat-containing protein At3g09040, mitochondrial)
- LOC100801078 (putative pentatricopeptide repeat-containing protein At3g15930)
- LOC100801345 (pentatricopeptide repeat-containing protein At1g11290, chloroplastic)
- LOC100801523 (pentatricopeptide repeat-containing protein At5g08305)
- LOC100801928 (glycine-rich cell wall structural protein 1.8)
- LOC100802087 (pentatricopeptide repeat-containing protein At1g11290, chloroplastic)
- LOC100802330 (pentatricopeptide repeat-containing protein At2g15690, mitochondrial)
- LOC100802590 (multiple organellar RNA editing factor 8, chloroplastic/mitochondrial)
- LOC100803571 (multiple organellar RNA editing factor 3, mitochondrial)
- LOC100804309 (pentatricopeptide repeat-containing protein At1g25360)
- LOC100804787 (uncharacterized LOC100804787)
- LOC100804896 (pentatricopeptide repeat-containing protein At2g13600)
- LOC100805041 (pentatricopeptide repeat-containing protein At3g22690)
- LOC100805139 (pentatricopeptide repeat-containing protein At1g62260, mitochondrial)
- LOC100805230 (nephrocystin-3)
- LOC100805354 (pentatricopeptide repeat-containing protein At1g80270, mitochondrial)
- LOC100806006 (pentatricopeptide repeat-containing protein At2g20540)
- LOC100806010 (pentatricopeptide repeat-containing protein At5g55740, chloroplastic)
- LOC100806216 (pentatricopeptide repeat-containing protein At5g13270, chloroplastic)
- LOC100806316 (pentatricopeptide repeat-containing protein At4g18520, chloroplastic)
- LOC100806592 (pentatricopeptide repeat-containing protein At4g21300)
- LOC100806780 (pentatricopeptide repeat-containing protein At1g80270, mitochondrial)
- LOC100807006 (uncharacterized LOC100807006)
- LOC100807155 (glycine-rich RNA-binding protein 4, mitochondrial)
- LOC100807173 (pentatricopeptide repeat-containing protein At5g13270, chloroplastic)
- LOC100807195 (multiple organellar RNA editing factor 1, mitochondrial)
- LOC100808106 (pentatricopeptide repeat-containing protein At3g49170, chloroplastic)
- LOC100808288 (multiple organellar RNA editing factor 8, chloroplastic/mitochondrial)
- LOC100809049 (pentatricopeptide repeat-containing protein At1g10910, chloroplastic)
- LOC100811037 (zinc finger protein VAR3, chloroplastic)
- LOC100812207 (pentatricopeptide repeat-containing protein At1g08070, chloroplastic)
- LOC100812343 (pentatricopeptide repeat-containing protein At5g48910)
- LOC100812437 (pentatricopeptide repeat-containing protein At4g21300)
- LOC100812864 (zinc finger protein VAR3, chloroplastic)
- LOC100813339 (multiple organellar RNA editing factor 1, mitochondrial)
- LOC100814226 (pentatricopeptide repeat-containing protein At1g74600, chloroplastic)
- LOC100815155 (pentatricopeptide repeat-containing protein At4g38010)
- LOC100815287 (putative pentatricopeptide repeat-containing protein At1g17630)
- LOC100816601 (pentatricopeptide repeat-containing protein At5g06540)
- LOC100817006 (putative pentatricopeptide repeat-containing protein At3g11460, mitochondrial)
- LOC100817126 (pentatricopeptide repeat-containing protein At2g03880, mitochondrial)
- LOC100817794 (pentatricopeptide repeat-containing protein At2g02980, chloroplastic)
- LOC100817927 (multiple organellar RNA editing factor 3, mitochondrial)
- LOC100818021 (pentatricopeptide repeat-containing protein At3g49740)
- LOC100818060 (pentatricopeptide repeat-containing protein At1g62260, mitochondrial)
- LOC100818096 (tRNA modification GTPase MnmE)
- LOC100818300 (glycine-rich RNA-binding protein 4, mitochondrial)
- LOC100818823 (pentatricopeptide repeat-containing protein At2g15690, mitochondrial)
- LOC100818848 (pentatricopeptide repeat-containing protein At5g66520)
- LOC100819532 (zinc finger protein VAR3, chloroplastic)
- LOC100820049 (putative pentatricopeptide repeat-containing protein At1g64310)
- LOC100820050 (pentatricopeptide repeat-containing protein At1g19720)
- LOC102660550 (pentatricopeptide repeat-containing protein At4g32430, mitochondrial)
- LOC102660822 (pentatricopeptide repeat-containing protein DOT4, chloroplastic)
- LOC102661218 (pentatricopeptide repeat-containing protein At5g19020, mitochondrial)
- LOC102663842 (pentatricopeptide repeat-containing protein At1g19720)
- LOC102664218 (pentatricopeptide repeat-containing protein At3g18970)
- LOC102669955 (uncharacterized LOC102669955)
- LOC106796792 (pentatricopeptide repeat-containing protein At3g18020)

RNA processing > organelle machinery > RNA homeostasis (54):
LOC100811487, glyma.04g216500, LOC100794718, LOC100783850, LOC100779771, LOC100816982, LOC100808587, LOC100810381, LOC100795966, LOC100778551, LOC100814852, glyma.19g116700, glyma.01g233900, LOC100799014, LOC100819232, LOC100795436, LOC100793319, LOC100803889, LOC102660946, LOC100813079, LOC100792275, LOC102669209, LOC100786275, LOC100806053, LOC100811564,
LOC102661134, LOC100790280, glyma.10g082600, LOC100780996, LOC100786343, LOC100800298, LOC100813509, LOC100791076, LOC100814619, LOC100804984, LOC106794528, LOC100799721, LOC100819741, glyma.09g013500, LOC100819233, LOC100796513, LOC100808427, LOC100820145, LOC106796311, LOC100818251, LOC100795559, LOC100801939, LOC100818123, LOC100807700, LOC100809907,
LOC100816596, LOC100814052, LOC100812934, LOC106794208
